# Prupe.1G122800 targets

Organism: Prunus persica
Source: PlantRegMap
Method: promoter scan with the factor's binding motif, no further support

Genes with the motif in their promoter (342):
Prupe.1G557000, Prupe.1G243100, Prupe.3G303300, Prupe.1G555400, Prupe.1G204300, Prupe.2G055100, Prupe.4G242100, Prupe.1G514000, Prupe.7G159800, Prupe.1G438200, Prupe.3G109600, Prupe.4G155000, Prupe.2G106300, Prupe.7G121800, Prupe.1G421100, Prupe.1G040700, Prupe.1G260600, Prupe.1G094900, Prupe.5G053300, Prupe.3G263700, Prupe.1G195700, Prupe.3G164200, Prupe.2G306200, Prupe.6G110200, Prupe.1G371600,
Prupe.5G161900, Prupe.6G250600, Prupe.6G348700, Prupe.8G163000, Prupe.7G216200, Prupe.1G030500, Prupe.2G143400, Prupe.2G304400, Prupe.1G533500, Prupe.1G454300, Prupe.1G124400, Prupe.4G191600, Prupe.2G254300, Prupe.8G133700, Prupe.4G171400, Prupe.8G242800, Prupe.2G164400, Prupe.1G330600, Prupe.1G045700, Prupe.6G103000, Prupe.2G149500, Prupe.4G184000, Prupe.7G227600, Prupe.2G073600, Prupe.1G184000,
Prupe.6G108800, Prupe.8G270700, Prupe.6G066100, Prupe.1G145300, Prupe.6G234600, Prupe.5G022400, Prupe.4G242000, Prupe.2G283000, Prupe.6G204300, Prupe.3G243000, Prupe.1G371700, Prupe.6G184700, Prupe.1G332300, Prupe.2G248800, Prupe.6G038700, Prupe.1G414200, Prupe.8G083000, Prupe.6G217100, Prupe.1G219400, Prupe.3G275100, Prupe.3G172300, Prupe.1G113400, Prupe.2G116200, Prupe.8G031200, Prupe.2G128100,
Prupe.6G043300, Prupe.8G192500, Prupe.7G023600, Prupe.5G149500, Prupe.7G101600, Prupe.7G083500, Prupe.1G204200, Prupe.6G281500, Prupe.1G291500, Prupe.5G230100, Prupe.8G022700, Prupe.5G100200, Prupe.I004900, Prupe.8G157400, Prupe.3G126700, Prupe.2G223500, Prupe.5G211500, Prupe.8G221700, Prupe.6G221800, Prupe.1G321000, Prupe.6G048200, Prupe.2G140500, Prupe.4G146700, Prupe.6G006900, Prupe.4G249900,
Prupe.1G419400, Prupe.3G052600, Prupe.2G058500, Prupe.1G545700, Prupe.1G092900, Prupe.8G124000, Prupe.5G152700, Prupe.1G015300, Prupe.8G138400, Prupe.2G156400, Prupe.7G094600, Prupe.7G238500, Prupe.4G289400, Prupe.2G306300, Prupe.7G222700, Prupe.5G012400, Prupe.1G493500, Prupe.7G122900, Prupe.6G090100, Prupe.5G137700, Prupe.1G453200, Prupe.5G095200, Prupe.6G148600, Prupe.1G425400, Prupe.4G067300,
Prupe.6G285700, Prupe.8G139700, Prupe.7G090000, Prupe.6G126200, Prupe.1G464600, Prupe.4G031000, Prupe.7G192500, Prupe.4G137500, Prupe.6G217300, Prupe.6G291200, Prupe.2G011700, Prupe.1G023200, Prupe.4G014000, Prupe.2G308800, Prupe.8G021100, Prupe.2G290300, Prupe.7G026700, Prupe.7G169500, Prupe.5G005300, Prupe.1G421300, Prupe.4G240300, Prupe.1G164200, Prupe.1G466100, Prupe.5G232300, Prupe.1G346500,
Prupe.7G154000, Prupe.7G042200, Prupe.2G062500, Prupe.3G165400, Prupe.2G020100, Prupe.3G043600, Prupe.6G219500, Prupe.3G132300, Prupe.2G133300, Prupe.1G227400, Prupe.4G042700, Prupe.4G282200, Prupe.8G256100, Prupe.1G306300, Prupe.4G173800, Prupe.6G183400, Prupe.1G255000, Prupe.2G148100, Prupe.5G234900, Prupe.6G183300, Prupe.1G408700, Prupe.3G292400, Prupe.4G082500, Prupe.4G244300, Prupe.1G453100,
Prupe.7G215600, Prupe.6G009200, Prupe.1G320900, Prupe.2G224800, Prupe.7G150100, Prupe.6G184200, Prupe.4G089900, Prupe.3G117700, Prupe.5G047700, Prupe.8G113000, Prupe.8G069400, Prupe.6G196000, Prupe.2G199900, Prupe.4G160400, Prupe.3G150200, Prupe.8G220900, Prupe.7G168400, Prupe.8G153800, Prupe.3G121100, Prupe.4G039800, Prupe.6G116900, Prupe.6G172200, Prupe.8G203400, Prupe.6G193800, Prupe.6G256800,
Prupe.7G267200, Prupe.1G248400, Prupe.4G199500, Prupe.5G143100, Prupe.5G050400, Prupe.7G037300, Prupe.8G066100, Prupe.1G074400, Prupe.2G076500, Prupe.3G172800, Prupe.8G266400, Prupe.1G557100, Prupe.7G183200, Prupe.3G079700, Prupe.2G299400, Prupe.1G534400, Prupe.2G138000, Prupe.4G044300, Prupe.1G198300, Prupe.4G255500, Prupe.8G180800, Prupe.4G201500, Prupe.1G420700, Prupe.3G199000, Prupe.3G050200,
Prupe.8G069000, Prupe.2G062400, Prupe.7G214400, Prupe.1G132600, Prupe.7G056400, Prupe.2G049000, Prupe.6G154200, Prupe.1G502600, Prupe.2G258200, Prupe.4G088900, Prupe.7G268700, Prupe.2G309600, Prupe.2G051300, Prupe.7G131800, Prupe.1G529300, Prupe.5G059000, Prupe.1G216400, Prupe.8G062200, Prupe.2G129000, Prupe.7G232200, Prupe.6G335600, Prupe.3G158900, Prupe.7G203100, Prupe.4G081800, Prupe.5G210600,
Prupe.8G149700, Prupe.1G504000, Prupe.6G004100, Prupe.6G288000, Prupe.1G407200, Prupe.8G011100, Prupe.6G026100, Prupe.1G226600, Prupe.7G199800, Prupe.7G253300, Prupe.8G033400, Prupe.8G202100, Prupe.7G097200, Prupe.5G102400, Prupe.5G147400, Prupe.7G253200, Prupe.2G323800, Prupe.6G278700, Prupe.1G019600, Prupe.8G153100, Prupe.2G142800, Prupe.2G079800, Prupe.7G192200, Prupe.1G014100, Prupe.5G184900,
Prupe.2G093300, Prupe.1G443500, Prupe.5G009400, Prupe.3G243500, Prupe.2G043600, Prupe.7G225700, Prupe.I002700, Prupe.2G210800, Prupe.6G219400, Prupe.7G225200, Prupe.7G118600, Prupe.7G042500, Prupe.6G245500, Prupe.6G140300, Prupe.6G265300, Prupe.3G275000, Prupe.3G062200, Prupe.1G039300, Prupe.1G573700, Prupe.5G109400, Prupe.7G038200, Prupe.4G128200, Prupe.5G163800, Prupe.6G130400, Prupe.4G002000,
Prupe.8G065400, Prupe.4G145300, Prupe.8G151200, Prupe.1G011600, Prupe.4G072800, Prupe.1G153100, Prupe.1G188000, Prupe.1G131800, Prupe.1G552900, Prupe.4G015100, Prupe.8G041800, Prupe.4G070400, Prupe.2G315400, Prupe.4G056600, Prupe.6G364300, Prupe.1G016200, Prupe.4G231400, Prupe.8G263100, Prupe.2G003100, Prupe.4G031300, Prupe.2G147300, Prupe.3G243100, Prupe.5G093300, Prupe.1G025100, Prupe.4G047200,
Prupe.1G175300, Prupe.5G097700, Prupe.8G198000, Prupe.4G248000, Prupe.4G250500, Prupe.6G185500, Prupe.I004600, Prupe.3G030100, Prupe.6G266300, Prupe.4G246900, Prupe.4G177400, Prupe.6G093600, Prupe.4G126900, Prupe.6G154300, Prupe.7G001300, Prupe.4G097700, Prupe.8G182300
